Organism: Trachymyrmex septentrionalis. Proteins placed by automatic annotation (unreviewed entries).

Member: alpha-1,3-mannosyl-glycoprotein 2-beta-N-acetylglucosaminyltransferase (EC 2.4.1.101). Genes: ALC56_01866 (A0A195FUP9)
  N(4)-(alpha-D-Man-(1->3)-[alpha-D-Man-(1->3)-[alpha-D-Man-(1->6)]-alpha-D-Man-(1->6)]-beta-D-Man-(1->4)-beta-D-GlcNAc-(1->4)-beta-D-GlcNAc)-L-asparaginyl-[protein] (N-glucan mannose isomer 5A1,2) + UDP-N-acetyl-alpha-D-glucosamine = N(4)-{beta-D-GlcNAc-(1->2)-alpha-D-Man-(1->3)-[alpha-D-Man-(1->3)-[alpha-D-Man-(1->6)]-alpha-D-Man-(1->6)]-beta-D-Man-(1->4)-beta-D-GlcNAc-(1->4)-beta-D-GlcNAc}-L-asparaginyl-[protein] + UDP + H(+) [RHEA:11456]
Member: alpha-1,6-mannosyl-glycoprotein 2-beta-N-acetylglucosaminyltransferase (EC 2.4.1.143). Genes: ALC56_02233 (A0A195FRQ6)
  an N(4)-{beta-D-GlcNAc-(1->2)-alpha-D-Man-(1->3)-[alpha-D-Man-(1->6)]-beta-D-Man-(1->4)-beta-D-GlcNAc-(1->4)-beta-D-GlcNAc}-L-asparaginyl-[protein] + UDP-N-acetyl-alpha-D-glucosamine = N(4)-{beta-D-GlcNAc-(1->2)-alpha-D-Man-(1->3)-[beta-D-GlcNAc-(1->2)-alpha-D-Man-(1->6)]-beta-D-Man-(1->4)-beta-D-GlcNAc-(1->4)-beta-D-GlcNAc}-L-asparaginyl-[protein] + UDP + H(+) [RHEA:12941]
Member: glycoprotein 6-alpha-L-fucosyltransferase (EC 2.4.1.68). Genes: ALC56_11402 (A0A195F151)
  N(4)-{beta-D-GlcNAc-(1->2)-alpha-D-Man-(1->3)-[beta-D-GlcNAc-(1->2)-alpha-D-Man-(1->6)]-beta-D-Man-(1->4)-beta-D-GlcNAc-(1->4)-beta-D-GlcNAc}-L-asparaginyl-[protein] + GDP-beta-L-fucose = an N(4)-{beta-D-GlcNAc-(1->2)-alpha-D-Man-(1->3)-[beta-D-GlcNAc-(1->2)-alpha-D-Man-(1->6)]-beta-D-Man-(1->4)-beta-D-GlcNAc-(1->4)-[alpha-L-Fuc-(1->6)]-beta-D-GlcNAc}-L-asparaginyl-[protein] + GDP + H(+) [RHEA:12985]
Member: UDP-N-acetylglucosamine--dolichyl-phosphate N-acetylglucosaminephosphotransferase (EC 2.7.8.15). Genes: ALC56_07278 (A0A195FCV1)
  a di-trans,poly-cis-dolichyl phosphate + UDP-N-acetyl-alpha-D-glucosamine = an N-acetyl-alpha-D-glucosaminyl-diphospho-di-trans,poly-cis-dolichol + UMP [RHEA:13289]
Member: dolichyldiphosphatase (EC 3.6.1.43). Genes: ALC56_05015 (A0A195FL39)
  a di-trans,poly-cis-dolichyl diphosphate + H2O = a di-trans,poly-cis-dolichyl phosphate + phosphate + H(+) [RHEA:14385]
Member: xylosylprotein 4-beta-galactosyltransferase (EC 2.4.1.133). Genes: ALC56_06083 (A0A195FHX2)
  3-O-(beta-D-xylosyl)-L-seryl-[protein] + UDP-alpha-D-galactose = 3-O-(beta-D-galactosyl-(1->4)-beta-D-xylosyl)-L-seryl-[protein] + UDP + H(+) [RHEA:15297]
Member: dolichyl-phosphate-mannose--protein mannosyltransferase (EC 2.4.1.109). Genes: ALC56_07695 (A0A151JWA7), ALC56_06931 (A0A151JWJ4), ALC56_13734 (A0A195EV02), ALC56_12594 (A0A195EYY3)
  a di-trans,poly-cis-dolichyl beta-D-mannosyl phosphate + L-seryl-[protein] = 3-O-(alpha-D-mannosyl)-L-seryl-[protein] + a di-trans,poly-cis-dolichyl phosphate + H(+) [RHEA:17377]
  a di-trans,poly-cis-dolichyl beta-D-mannosyl phosphate + L-threonyl-[protein] = 3-O-(alpha-D-mannosyl)-L-threonyl-[protein] + a di-trans,poly-cis-dolichyl phosphate + H(+) [RHEA:53396]
Member: dolichyl-diphosphooligosaccharide--protein glycotransferase (EC 2.4.99.18). Genes: ALC56_12440 (A0A195EYT6), ALC56_08896 (A0A195F922)
  a di-trans,poly-cis-dolichyl diphosphooligosaccharide + L-asparaginyl-[protein] = N(4)-(oligosaccharide-(1->4)-N-acetyl-beta-D-glucosaminyl-(1->4)-N-acetyl-beta-D-glucosaminyl)-L-asparaginyl-[protein] + a di-trans,poly-cis-dolichyl diphosphate + H(+) [RHEA:22980]
Member: galactosylgalactosylxylosylprotein 3-beta-glucuronosyltransferase (EC 2.4.1.135). Genes: ALC56_07925 (A0A195FBH4), ALC56_02771 (A0A195FRA9)
  3-O-(beta-D-galactosyl-(1->3)-beta-D-galactosyl-(1->4)-beta-D-xylosyl)-L-seryl-[protein] + UDP-alpha-D-glucuronate = 3-O-(beta-D-GlcA-(1->3)-beta-D-Gal-(1->3)-beta-D-Gal-(1->4)-beta-D-Xyl)-L-seryl-[protein] + UDP + H(+) [RHEA:24168]
Member: GDP-Man:Man2GlcNAc2-PP-dolichol alpha-1,6-mannosyltransferase (EC 2.4.1.257); GDP-Man:Man1GlcNAc2-PP-dolichol alpha-1,3-mannosyltransferase (EC 2.4.1.132). Genes: ALC56_13017 (A0A195EWY5)
  an alpha-D-Man-(1->3)-beta-D-Man-(1->4)-beta-D-GlcNAc-(1->4)-alpha-D-GlcNAc-diphospho-di-trans,poly-cis-dolichol + GDP-alpha-D-mannose = an alpha-D-Man-(1->3)-[alpha-D-Man-(1->6)]-beta-D-Man-(1->4)-beta-D-GlcNAc-(1->4)-alpha-D-GlcNAc-diphospho-di-trans,poly-cis-dolichol + GDP + H(+) [RHEA:29519]
  a beta-D-Man-(1->4)-beta-D-GlcNAc-(1->4)-alpha-D-GlcNAc-diphospho-di-trans,poly-cis-dolichol + GDP-alpha-D-mannose = an alpha-D-Man-(1->3)-beta-D-Man-(1->4)-beta-D-GlcNAc-(1->4)-alpha-D-GlcNAc-diphospho-di-trans,poly-cis-dolichol + GDP + H(+) [RHEA:29515]
Member: dolichyl-P-Man:Man7GlcNAc2-PP-dolichol alpha-1,6-mannosyltransferase (EC 2.4.1.260). Genes: ALC56_05329 (A0A195FK56)
  an alpha-D-Man-(1->2)-alpha-D-Man-(1->2)-alpha-D-Man-(1->3)-[alpha-D-Man-(1->2)-alpha-D-Man-(1->3)-alpha-D-Man-(1->6)]-beta-D-Man-(1->4)-beta-D-GlcNAc-(1->4)-alpha-D-GlcNAc-diphospho-di-trans,poly-cis-dolichol + a di-trans,poly-cis-dolichyl beta-D-mannosyl phosphate = an alpha-D-Man-(1->2)-alpha-D-Man-(1->2)-alpha-D-Man-(1->3)-[alpha-D-Man-(1->2)-alpha-D-Man-(1->3)-[alpha-D-Man-(1->6)]-alpha-D-Man-(1->6)]-beta-D-Man-(1->4)-beta-D-GlcNAc-(1->4)-alpha-D-GlcNAc-diphospho-di-trans,poly-cis-dolichol + a di-trans,poly-cis-dolichyl phosphate + H(+) [RHEA:29535]
Member. Genes: ALC56_13763 (A0A195EUS3)
  3-O-[beta-D-Xyl-(1->4)-Rib-ol-P-Rib-ol-P-3-beta-D-GalNAc-(1->3)-beta-D-GlcNAc-(1->4)-(O-6-P-alpha-D-Man)]-Thr-[protein] + UDP-alpha-D-glucuronate = 3-O-[beta-D-GlcA-(1->3)-beta-D-Xyl-(1->4)-Rib-ol-P-Rib-ol-P-3-beta-D-GalNAc-(1->3)-beta-D-GlcNAc-(1->4)-(O-6-P-alpha-D-Man)]-Thr-[protein] + UDP + H(+) [RHEA:46860]
Member: polypeptide N-acetylgalactosaminyltransferase (EC 2.4.1.41). Genes: ALC56_15243 (A0A195ERL9), ALC56_12648 (A0A195EYQ3), ALC56_02001 (A0A195FV45)
  L-threonyl-[protein] + UDP-N-acetyl-alpha-D-galactosamine = a 3-O-[N-acetyl-alpha-D-galactosaminyl]-L-threonyl-[protein] + UDP + H(+) [RHEA:52424]
  L-seryl-[protein] + UDP-N-acetyl-alpha-D-galactosamine = a 3-O-[N-acetyl-alpha-D-galactosaminyl]-L-seryl-[protein] + UDP + H(+) [RHEA:23956]
Member: ditrans,polycis-polyprenyl diphosphate synthase [(2E,6E)-farnesyl diphosphate specific] (EC 2.5.1.87). Genes: ALC56_01050 (A0A195FWB5)
  n isopentenyl diphosphate + (2E,6E)-farnesyl diphosphate = a di-trans,poly-cis-polyprenyl diphosphate + n diphosphate [RHEA:53008]
Member: dolichyl-phosphate-mannose--protein mannosyltransferase (EC 2.4.1.109). Genes: ALC56_11134 (A0A195F241)
  a di-trans,poly-cis-dolichyl beta-D-mannosyl phosphate + L-threonyl-[protein] = 3-O-(alpha-D-mannosyl)-L-threonyl-[protein] + a di-trans,poly-cis-dolichyl phosphate + H(+) [RHEA:53396]
  a di-trans,poly-cis-dolichyl beta-D-mannosyl phosphate + L-seryl-[protein] = 3-O-(alpha-D-mannosyl)-L-seryl-[protein] + a di-trans,poly-cis-dolichyl phosphate + H(+) [RHEA:17377]
Member. Genes: ALC56_00431 (A0A195FXM8)
  N(4)-(alpha-D-Man-(1->2)-alpha-D-Man-(1->2)-alpha-D-Man-(1->3)-[alpha-D-Man-(1->2)-alpha-D-Man-(1->3)-[alpha-D-Man-(1->2)-alpha-D-Man-(1->6)]-alpha-D-Man-(1->6)]-beta-D-Man-(1->4)-beta-D-GlcNAc-(1->4)-beta-D-GlcNAc)-L-asparaginyl-[protein] (N-glucan mannose isomer 9A1,2,3B1,2,3) + UDP-alpha-D-glucose = N(4)-(alpha-D-Glc-(1->3)-alpha-D-Man-(1->2)-alpha-D-Man-(1->2)-alpha-D-Man-(1->3)-[alpha-D-Man-(1->2)-alpha-D-Man-(1->3)-[alpha-D-Man-(1->2)-alpha-D-Man-(1->6)]-alpha-D-Man-(1->6)]-beta-D-Man-(1->4)-beta-D-GlcNAc-(1->4)-beta-D-GlcNAc)-L-asparaginyl-[protein] + UDP + H(+) [RHEA:61304]
Member: peptide-O-fucosyltransferase (EC 2.4.1.221). Genes: ALC56_06490 (A0A195FGC2)
  L-threonyl-[protein] + GDP-beta-L-fucose = 3-O-(alpha-L-fucosyl)-L-threonyl-[protein] + GDP + H(+) [RHEA:70491]
  L-seryl-[protein] + GDP-beta-L-fucose = 3-O-(alpha-L-fucosyl)-L-seryl-[protein] + GDP + H(+) [RHEA:63644]
Member: polyprenal reductase (EC 1.3.1.94). Genes: ALC56_05218 (A0A195FIP8)
  a di-trans,poly-cis-dolichal + NADP(+) = a di-trans,poly-cis-polyprenal + NADPH + H(+) [RHEA:80727]
Other members. Genes: ALC56_15095 (A0A151JT25), ALC56_04125 (A0A151JYB0), ALC56_04034 (A0A151JYW6), ALC56_01340 (A0A151K0V3), ALC56_15159 (A0A195EQH4), ALC56_14720 (A0A195ERQ7), ALC56_13660 (A0A195EVW2), ALC56_13308 (A0A195EWC4), ALC56_13610 (A0A195EWG4), ALC56_13626 (A0A195EWH7), ALC56_13130 (A0A195EWP2), ALC56_13199 (A0A195EWR4), ALC56_11372 (A0A195F123), ALC56_11272 (A0A195F1A8), ALC56_09677 (A0A195F675), ALC56_08329 (A0A195FAN4), ALC56_07990 (A0A195FBN2), ALC56_05423 (A0A195FJ96), ALC56_04775 (A0A195FLL7), ALC56_03463 (A0A195FP34), ALC56_02693 (A0A195FQN3), ALC56_02982 (A0A195FQS0), ALC56_01769 (A0A195FUF0)

Pathway: protein glycosylation (protein modification) in Trachymyrmex septentrionalis.
